Protoporphyrin-IX biosynthesis in Rubripirellula lacrimiformis

Class: Porphyrin-containing compound metabolism. Proteins placed by automatic annotation (unreviewed entries).

Sub-pathway: 5-aminolevulinate from L-glutamyl-tRNA(Glu)
Step 1 of 2: glutamyl-tRNA reductase (EC 1.2.1.70). Genes: hemA (K227x_64980, A0A517NLQ9)
  (S)-4-amino-5-oxopentanoate + tRNA(Glu) + NADP(+) = L-glutamyl-tRNA(Glu) + NADPH + H(+) [RHEA:12344]
Step 2 of 2: glutamate-1-semialdehyde 2,1-aminomutase (EC 5.4.3.8). Genes: hemL (K227x_02940, A0A517N455)
  (S)-4-amino-5-oxopentanoate = 5-aminolevulinate [RHEA:14265]

Sub-pathway: coproporphyrinogen-III from 5-aminolevulinate
Step 1 of 4: porphobilinogen synthase (EC 4.2.1.24). Genes: hemB (K227x_06730, A0A517N590)
  2 5-aminolevulinate = porphobilinogen + 2 H2O + H(+) [RHEA:24064]
Step 4 of 4: uroporphyrinogen decarboxylase (EC 4.1.1.37). Genes: hemE (K227x_17790, A0A517N8D2)
  uroporphyrinogen III + 4 H(+) = coproporphyrinogen III + 4 CO2 [RHEA:19865]
